Organism: Paracoccus sanguinis. Proteins placed by automatic annotation (unreviewed entries).

Member: UDP-glucose 4-epimerase (EC 5.1.3.2). Genes: SAMN05444276_102577 (A0A099G9G4)
  UDP-alpha-D-glucose = UDP-alpha-D-galactose [RHEA:22168]

Pathway: galactose metabolism (carbohydrate metabolism) in Paracoccus sanguinis.
